Chchd4
Organism: Mus musculus (translated from human by orthology)
Evidence: text mining, prediction, high-throughput screens or automatic expansion of pathway diagrams; not curated as such by hand
Identifier: Q8VEA4
Protein name: Mitochondrial intermembrane space import and assembly protein 40

Text-mined or predicted regulation:
1. Transcription factors without a cited paper, each regulates transcription of Chchd4: Cebpa, E2f4, Foxa1, Hnf4a, Stat1 [PAZAR, DoRothEA confidence D]; Ctcf [ARACNe-GTEx, PAZAR, DoRothEA confidence D]; Ets1, Nrf1, Six5 [ENCODE-proximal]; Hinfp, Zbtb11, Zfx [ReMap, DoRothEA confidence D]; Thap11 [ARACNe-GTEx, ReMap, DoRothEA confidence C]